Organism: Arabidopsis thaliana
Source: MapMan bin assignment (MapMan store resource 532)

Trimethylguanosine-capped import adaptor (1):
AT4G24880

SnRNA adaptor (1):
- AT3G20430 (phosphorylated adapter RNA export-like protein)

MapMan bin: RNA processing > RNA export > receptor-mediated nuclear transport > cargo adapter protein activities
Identifier: 16.3.1.2
Parent bin: RNA processing > RNA export > receptor-mediated nuclear transport
Child terms with annotated genes: RNA processing > RNA export > receptor-mediated nuclear transport > cargo adapter protein activities > trimethylguanosine-capped RNA import adaptor (Snurportin) (1); RNA processing > RNA export > receptor-mediated nuclear transport > cargo adapter protein activities > snRNA export adaptor (PHAX) (1)
